Trim23
Organism: Mus musculus (translated from human by orthology)
Modification: phosphorylation
Evidence: text mining, prediction, high-throughput screens or automatic expansion of pathway diagrams; not curated as such by hand; the effect may be indirect
Protein name: E3 ubiquitin-protein ligase TRIM23

Proteins and sites reported downstream:
1. Becn1: Ser29 [REACH; PMID 28238651]
2. Sqstm1: Ser405 [REACH; PMID 28871090]
3. Tbk1: Ser172 [Sparser; PMID 28871090]